Pathway: Homologous recombination - Uruburuella testudinis
KEGG pathway ute03440
Organism: Uruburuella testudinis (Prokaryotes > Bacteria > Betaproteobacteria > Uruburuella)
Genes are placed on KEGG's reference pathway by orthology. The organism may not use every step.
Only part of this genome's gene assignments is listed here.
Class: Genetic Information Processing > Replication and repair

Genes
- pnp (LVJ83_02265): polyribonucleotide nucleotidyltransferase [K00962; EC 2.7.7.8]
- ruvC (LVJ83_13395): crossover junction endodeoxyribonuclease RuvC [K01159; EC 3.1.21.10]
- dnaB (LVJ83_05655): replicative DNA helicase [K02314; EC 5.6.2.3]
- dnaG (LVJ83_04360): DNA primase [K02316; EC 2.7.7.101]
- polA (LVJ83_00005): DNA polymerase I [K02335; EC 2.7.7.7]
- dnaE (LVJ83_13305): DNA polymerase III subunit alpha [K02337; EC 2.7.7.7]
- dnaN (LVJ83_01805): DNA polymerase III subunit beta [K02338; EC 2.7.7.7]
- LVJ83_11625: DNA polymerase III subunit chi [K02339; EC 2.7.7.7]
- holA (LVJ83_10865): DNA polymerase III subunit delta [K02340; EC 2.7.7.7]
- LVJ83_09505: DNA polymerase III subunit delta' [K02341; EC 2.7.7.7]
- dnaQ (LVJ83_03690): DNA polymerase III subunit epsilon [K02342; EC 2.7.7.7]
- LVJ83_09085: 3'-5' exonuclease [K02342; EC 2.7.7.7]
- LVJ83_11145: 3'-5' exonuclease [K02342; EC 2.7.7.7]
- dnaX (LVJ83_07730): DNA polymerase III subunit gamma/tau [K02343; EC 2.7.7.7]
- priB (LVJ83_07750): primosomal replication protein N [K02686]
- LVJ83_04150: single-stranded DNA-binding protein [K03111]
- ruvA (LVJ83_01085): Holliday junction branch migration protein RuvA [K03550]
- ruvB (LVJ83_05715): Holliday junction branch migration DNA helicase RuvB [K03551; EC 5.6.2.4]
- recA (LVJ83_09485): recombinase RecA [K03553]
- recX (LVJ83_02775): recombination regulator RecX [K03565]
- recD (LVJ83_09480): exodeoxyribonuclease V subunit alpha [K03581; EC 3.1.11.5]
- recB (LVJ83_05955): exodeoxyribonuclease V subunit beta [K03582; EC 3.1.11.5]
- recC (LVJ83_05465): exodeoxyribonuclease V subunit gamma [K03583; EC 3.1.11.5]
- recO (LVJ83_04430): DNA repair protein RecO [K03584]
- recN (LVJ83_09200): DNA repair protein RecN [K03631]
- recQ (LVJ83_13220): DNA helicase RecQ [K03654; EC 5.6.2.4]
- recG (LVJ83_04420): ATP-dependent DNA helicase RecG [K03655; EC 5.6.2.4]
- LVJ83_00715: UvrD-helicase domain-containing protein [K03657; EC 5.6.2.4]
- LVJ83_13125: primosomal protein N' [K04066; EC 5.6.2.4]
- recR (LVJ83_07720): recombination mediator RecR [K06187]
- recJ (LVJ83_13095): single-stranded-DNA-specific exonuclease RecJ [K07462; EC 3.1.-.-]
